# Cell wall organisation > hemicellulose > xylan

Organism: Setaria viridis
Source: MapMan bin assignment (PLAZA 5.0)

Cell wall organisation > hemicellulose > xylan > biosynthesis (36):
LOC117848836, LOC117862401, LOC117855608, LOC117861803, LOC117853073, LOC117840489, Sevir.1G177300, LOC117856896, LOC117854630, LOC117842954, LOC117842942, LOC117848217, LOC117865299, LOC117853785, LOC117851306, LOC117849684, LOC117850447, LOC117864157, LOC117858774, LOC117863461, LOC117839174, LOC117858500, LOC117858151, LOC117850879, LOC117856198,
LOC117839521, LOC117841072, LOC117858352, LOC117858801, LOC117856108, LOC117841511, LOC117843128, LOC117850838, LOC117853305, LOC117840653, LOC117839693

Cell wall organisation > hemicellulose > xylan > modification and degradation (28):
LOC117833195, LOC117833196, LOC117833814, LOC117837177, LOC117837239, LOC117839041, LOC117839426, LOC117840137, LOC117840165, LOC117840189, LOC117840455, LOC117840824, LOC117842131, LOC117844652, LOC117847827, LOC117849662, LOC117850075, LOC117850390, LOC117852817, LOC117855047, LOC117855809, LOC117856626, LOC117858808, LOC117863031, LOC117863616,
LOC117863619, LOC117863703, LOC117864963

Identifier: 21.2.2
Parent bin: Cell wall organisation > hemicellulose
Child terms with annotated genes: Cell wall organisation > hemicellulose > xylan > biosynthesis (36); Cell wall organisation > hemicellulose > xylan > modification and degradation (28)
